MapMan bin: RNA biosynthesis > transcriptional regulation > WRKY transcription factor activity
Species: Glycine max
Database: MapMan bin assignment (PLAZA 5.0)
Identifier: 15.5.22
Parent bin: RNA biosynthesis > transcriptional regulation
Child terms with annotated genes: RNA biosynthesis > transcriptional regulation > WRKY transcription factor activity > transcription factor (WRKY) (176); RNA biosynthesis > transcriptional regulation > WRKY transcription factor activity > WRKY-regulatory transcriptional co-factor (VQ) (19)

RNA biosynthesis > transcriptional regulation > WRKY transcription factor activity > transcription factor (WRKY) (176):
LOC100776906, LOC102663141, LOC100816452, Glyma.04G061300, LOC100793777, LOC100809801, WRKY10, LOC100788748, LOC100798500, WRKY36, LOC100786198, LOC100819296, WRKY57, LOC100784158, WRKY5, LOC100796481, LOC100796071, LOC100780402, Glyma.04G076200, LOC100784668, LOC100800211, WRKY16, WRKY55, LOC100790050, WRKY54,
WRKY30, LOC100815829, WRKY34, LOC100794069, WRKY60, LOC100812027, LOC100816719, LOC100786245, LOC100813723, LOC100796829, WRKY26, LOC100797109, LOC100796070, WRKY21, WRKY47, LOC100526878, WRP1, LOC100797129, WRKY43, LOC100807966, LOC100808190, WRKY41, LOC100787050, LOC100797911, LOC102667019,
LOC102663281, LOC100783661, WRKY4, LOC100804403, WRKY8, LOC100803946, LOC100793946, WRKY58, LOC100796679, WRKY48, LOC102667867, LOC100800671, Glyma.04G173500, LOC100784936, WRKY33, WRKY22, LOC100781219, LOC100791219, WRKY12, LOC121175041, WRKY14, LOC100810459, WRKY29, Glyma.05G165800, WRKY13,
LOC100779533, LOC100810978, WRKY2, LOC102666898, LOC100796545, WRKY6, LOC100796599, WRKY61, WRKY9, WRKY76, LOC100792310, LOC100170685, LOC100792193, LOC100805360, LOC100805895, WRKY51, LOC100802124, LOC100791870, LOC100812252, LOC100806016, WRKY15, WRKY24, LOC100795177, WRKY1, WRKY44,
LOC100804246, LOC102666229, Glyma.14G100100, LOC100790175, WRKY62, WRKY64, WRKY52, LOC100782726, WRKY38, WRKY49, WRKY23, LOC100796836, LOC100799241, WRKY25, WRKY27, WRKY63, LOC100792084, LOC100800480, LOC100500248, LOC100816583, LOC100779314, LOC100798375, LOC100808823, LOC100788263, WRKY45,
LOC100776919, LOC100819462, LOC100788697, WRKY19, WRKY7, LOC100799335, LOC100782194, LOC100810669, WRKY46, LOC100781491, LOC102666270, LOC100805707, LOC100785933, Glyma.05G185400, WRKY59, WRKY32, WRKY40, LOC100802109, LOC100815760, WRKY17, Glyma.05G123000, WRKY42, Glyma.07G161132, LOC100804089, LOC102667104,
LOC100817839, LOC102669888, WRKY35, Glyma.03G002300, LOC100797998, LOC102659367, LOC100792833, LOC100804773, LOC100792164, LOC100788213, WRKY56, LOC100788382, LOC102663255, LOC100816891, LOC100792150, LOC100776837, WRKY39, LOC100798084, WRKY53, LOC102670495, WRKY28, WRKY31, LOC102669548, LOC100781603, LOC100794708,
WRKY37

RNA biosynthesis > transcriptional regulation > WRKY transcription factor activity > WRKY-regulatory transcriptional co-factor (VQ) (19):
LOC100305738, LOC100500291, LOC100526932, LOC100527689, LOC100776411, LOC100776990, LOC100777442, LOC100784501, LOC100785516, LOC100786224, LOC100797647, LOC100802274, LOC100808478, LOC100811915, LOC100817229, LOC100817760, LOC100818804, LOC102660139, LOC102665762
